One subsystem of AGORA2 Roseburia faecis M72, a genome-scale metabolic model of Roseburia faecis M72, version 2.01: 10 reactions and 5 genes.

- Acetyl-CoA + Butanoyl-CoA ⇌ 3-Oxohexanoyl-CoA + CoA in the cytosol. acetyl-CoA C-acyltransferase (butanoyl-CoA) (r) (EC 2.3.1.16), encoded by M72_RS02635 or M72_RS02635.
- Acetyl-CoA + Hexanoyl-CoA (n-C6:0CoA) ⇌ 3-Oxooctanoyl-CoA + CoA in the cytosol. acetyl-CoA C-acyltransferase (hexanoyl-CoA) (r) (EC 2.3.1.16), encoded by M72_RS02635.
- Acetyl-CoA + Octanoyl-CoA (n-C8:0CoA) ⇌ 3-Oxodecanoyl-CoA + CoA in the cytosol. acetyl-CoA C-acyltransferase (octanoyl-CoA) (r) (EC 2.3.1.16), encoded by M72_RS02635.
- Acetyl-CoA + Decanoyl-CoA (n-C10:0CoA) ⇌ 3-Oxododecanoyl-CoA + CoA in the cytosol. acetyl-CoA C-acyltransferase (decanoyl-CoA) (r) (EC 2.3.1.16), encoded by M72_RS02635.
- Acetyl-CoA + Dodecanoyl-CoA (n-C12:0CoA) ⇌ 3-Oxotetradecanoyl-CoA + CoA in the cytosol. acetyl-CoA C-acyltransferase (dodecanoyl-CoA) (r) (EC 2.3.1.16), encoded by M72_RS02635.
- Acetyl-CoA + Tetradecanoyl-CoA (n-C14:0CoA) ⇌ 3-oxopalmitoyl-CoA(4-) + CoA in the cytosol. acetyl-CoA C-acyltransferase (tetradecanoyl-CoA) (r) (EC 2.3.1.16), encoded by M72_RS02635.
- Acetyl-CoA + ATP + Bicarbonate → ADP + H+ + Malonyl-CoA + phosphate in the cytosol. Acetyl Coenzyme A Carboxylase (EC 6.4.1.2), encoded by M72_RS08350.
- acyl carrier protein + Malonyl-CoA ⇌ CoA + Malonyl-[acyl-carrier protein] in the cytosol. Malonyl Coenzyme A-Acp Transacylase (EC 2.3.1.85), encoded by M72_RS11615.
- acyl carrier protein + Acetyl-CoA ⇌ Acetyl-ACP + CoA in the cytosol. Acetyl Coenzyme A Acp Transacylase (EC 2.3.1.38), encoded by M72_RS11605 and M72_RS11590.
- H2O + gamma-linolenoyl-CoA(4-) → CoA + H+ + gamma-linolenate in the cytosol. Palmitoyl Coenzyme A Hydrolase (EC 3.1.2.2), no gene assigned.

Subsystem: Fatty acid oxidation